Organism: Aliiroseovarius sediminilitoris. Proteins placed by automatic annotation (unreviewed entries).

Sub-pathway: heme A from heme O
Step 1 of 1: heme a synthase (EC 1.17.99.9). Genes: ctaA (SAMN05444851_1888, A0A1I0PTK9)
  Fe(II)-heme o + 2 A + H2O = Fe(II)-heme a + 2 AH2 [RHEA:63388]

Pathway: heme A biosynthesis (porphyrin-containing compound metabolism) in Aliiroseovarius sediminilitoris.
